Target: Il3ra
Organism: Mus musculus (translated from human by orthology)
Evidence: text mining, prediction, high-throughput screens or automatic expansion of pathway diagrams; not curated as such by hand
Identifier: P26952
Protein name: Interleukin-3 receptor subunit alpha

Text-mined or predicted regulation:
Transcription factors without a cited paper, each regulates transcription of Il3ra: Sp1, Spi1 [RegNetwork, TRED, DoRothEA confidence D]